Organism: Manihot esculenta
Source: MapMan bin assignment (MapMan store resource 540)

Genes assigned to this bin (1):
- LOC110624033 (protein ENDOSPERM DEFECTIVE 1)

MapMan bin: Cytoskeleton organisation > microtubular network > microtubule Tubulin heterodimer formation > Augmin gamma-Tubulin Ring Complex recruiting complex > accessory component EDE1
Identifier: 20.1.2.2.9
Parent bin: Cytoskeleton organisation > microtubular network > microtubule Tubulin heterodimer formation > Augmin gamma-Tubulin Ring Complex recruiting complex
